MapMan bin: Carbohydrate metabolism > nucleotide sugar biosynthesis > UDP-N-acetylglucosamine biosynthesis > salvage biosynthesis
Species: Quercus lobata
Database: MapMan bin assignment (PLAZA 5.0)
Identifier: 3.13.9.2
Parent bin: Carbohydrate metabolism > nucleotide sugar biosynthesis > UDP-N-acetylglucosamine biosynthesis
Child terms with annotated genes: Carbohydrate metabolism > nucleotide sugar biosynthesis > UDP-N-acetylglucosamine biosynthesis > salvage biosynthesis > N-acetylglucosamine kinase (3)

Carbohydrate metabolism > nucleotide sugar biosynthesis > UDP-N-acetylglucosamine biosynthesis > salvage biosynthesis > N-acetylglucosamine kinase (3):
QL04p059944, QL05p061983, QL05p062039
